One subsystem of 2792979.9 (emmamglass/bacterialvaginosis_interactions), a genome-scale metabolic model of Gardnerella swidsinskii: 4 reactions and 4 genes.
The model file names no subsystems; reactions are grouped by the subsystem or pathway that their identifiers have in BiGG, VMH, KEGG or MetaCyc, so a group may be only a fragment of its pathway.
The model names genes by KEGG entries, such as fsl:EJO69_03760. These are probably homologs, not this organism's own genes.

1. D-Mannose 6-phosphate 1,6-phosphomutase, EC 5.4.2.8
   D-Mannose1-phosphate ⇌ D-mannose-6-phosphate  (cytosol)
   Genes: fsl:EJO69_03760

2. ATP:D-fructose 6-phosphotransferase, EC 2.7.1.1, 2.7.1.4
   ATP + D-Fructose ⇌ ADP + H+ + 6-O-phosphonato-beta-D-fructofuranose  (cytosol)
   Genes: gva:HMPREF0424_0462

3. D-Fructose 1-phosphate D-glyceraldehyde-3-phosphate-lyase, EC 4.1.2.13
   D-fructose-1-phosphate ⇌ D-Glyceraldehyde + Glycerone-phosphate  (cytosol)
   Genes: gva:HMPREF0424_0114

4. Protein-N(pai)-phosphohistidine:sugar N(pai)-phosphotransferase, EC 2.7.1.69
   D-Mannitol + Protein N-pros-phosphohistidine ⇌ 1-O-phosphonato-D-mannitol + Protein histidine  (cytosol)
   Genes: dat:HRM2_08670

Genes: fsl:EJO69_03760, gva:HMPREF0424_0462, gva:HMPREF0424_0114, dat:HRM2_08670

Subsystem: Fructose and mannose metabolism